Organism: Triticum aestivum
Source: MapMan bin assignment (PLAZA 5.0)

Genes assigned to this bin (3):
- LOC123113257 (vacuolar sorting protein 18)
- LOC123104961 (vacuolar sorting protein 18)
- LOC123122771 (vacuolar sorting protein 18)

MapMan bin: Vesicle trafficking > post-Golgi trafficking > vesicle tethering > HOPS/CORVET tethering complexes > component VPS18
Identifier: 22.3.4.9.3
Parent bin: Vesicle trafficking > post-Golgi trafficking > vesicle tethering > HOPS/CORVET tethering complexes
